DTDP-L-rhamnose biosynthesis in Cyclobacterium marinum DSM 745

Class: Carbohydrate biosynthesis. Proteins placed by automatic annotation (unreviewed entries).

Member: dTDP-4-dehydrorhamnose 3,5-epimerase (EC 5.1.3.13). Genes: Cycma_1332 (G0J0X7), Cycma_1451 (G0J3L4)
  dTDP-4-dehydro-6-deoxy-alpha-D-glucose = dTDP-4-dehydro-beta-L-rhamnose [RHEA:16969]
Member: dTDP-4-dehydrorhamnose reductase (EC 1.1.1.133). Genes: Cycma_0806 (G0J3E1)
  dTDP-beta-L-rhamnose + NADP(+) = dTDP-4-dehydro-beta-L-rhamnose + NADPH + H(+) [RHEA:21796]
